Protoporphyrin-IX biosynthesis in Lates calcarifer

Class: Porphyrin-containing compound metabolism. Proteins placed by automatic annotation (unreviewed entries).

Sub-pathway: 5-aminolevulinate from glycine
Step 1 of 1: 5-aminolevulinate synthase (EC 2.3.1.37). Genes: ALAS1 (A0A4W6DYD9), ALAS2 (A0A4W6G500)
  succinyl-CoA + glycine + H(+) = 5-aminolevulinate + CO2 + CoA [RHEA:12921]

Sub-pathway: coproporphyrinogen-III from 5-aminolevulinate
Step 1 of 4: porphobilinogen synthase (EC 4.2.1.24). Genes: ALAD (A0A4W6FBJ0)
  2 5-aminolevulinate = porphobilinogen + 2 H2O + H(+) [RHEA:24064]
Step 2 of 4: hydroxymethylbilane synthase (EC 2.5.1.61). Genes: HMBS (A0A4W6CMS5)
  4 porphobilinogen + H2O = hydroxymethylbilane + 4 NH4(+) [RHEA:13185]
Step 3 of 4: uroporphyrinogen-III synthase (EC 4.2.1.75). Genes: UROS (A0A4W6F5U7)
  hydroxymethylbilane = uroporphyrinogen III + H2O [RHEA:18965]
Step 4 of 4: uroporphyrinogen decarboxylase (EC 4.1.1.37). Genes: UROD (A0A4W6CVP9)
  uroporphyrinogen III + 4 H(+) = coproporphyrinogen III + 4 CO2 [RHEA:19865]
  uroporphyrinogen I + 4 H(+) = coproporphyrinogen I + 4 CO2 [RHEA:31239]

Sub-pathway: protoporphyrinogen-IX from coproporphyrinogen-III (O2 route)
Step 1 of 1: coproporphyrinogen oxidase (EC 1.3.3.3). Genes: CPOX (A0A4W6FHB2)
  coproporphyrinogen III + O2 + 2 H(+) = protoporphyrinogen IX + 2 CO2 + 2 H2O [RHEA:18257]

Sub-pathway: protoporphyrin-IX from protoporphyrinogen-IX
Step 1 of 1: protoporphyrinogen oxidase (EC 1.3.3.4). Genes: ENSLCAG00010005482.1 (A0A4W6CI67)
  protoporphyrinogen IX + 3 O2 = protoporphyrin IX + 3 H2O2 [RHEA:25576]
